FMN biosynthesis in Chitinophaga flava

Class: Cofactor biosynthesis. Proteins placed by automatic annotation (unreviewed entries).

Sub-pathway: FMN from riboflavin (ATP route)
Step 1 of 1: riboflavin kinase (EC 2.7.1.26); FAD synthase (EC 2.7.7.2). Genes: DF182_19450 (A0A365XT23)
  riboflavin + ATP = FMN + ADP + H(+) [RHEA:14357]
  FMN + ATP + H(+) = FAD + diphosphate [RHEA:17237]
